A KEGG organism pathway
Organism: Chloracidobacterium thermophilum (Prokaryotes > Bacteria > Acidobacteriota > Chloracidobacterium)
Projected from a reference pathway through KEGG orthologs, so not all of it need apply to this organism.

Genes
  Cabther_B0704: D-alanyl-D-alanine dipeptidase [K08641; EC 3.4.13.22]
  Cabther_A1113: D-alanine--D-alanine ligase [K01921; EC 6.3.2.4]
  Cabther_A0054: alanine racemase [K01775; EC 5.1.1.1]
  Cabther_A0647: UDP-N-acetylmuramoyl-tripeptide--D-alanyl-D-alanine ligase [K01929; EC 6.3.2.10]
  Cabther_A0646: Phospho-N-acetylmuramoyl-pentapeptide-transferase [K01000; EC 2.7.8.13]
  Cabther_A0643: undecaprenyldiphospho-muramoylpentapeptide beta-N-acetylglucosaminyltransferase [K02563; EC 2.4.1.227]

This pathway is Vancomycin resistance - Chloracidobacterium thermophilum.
KEGG pathway ctm01502
Class: Human Diseases > Drug resistance: antimicrobial

Vancomycin (VCM) is a glycopeptide antibiotic agent that inhibits the synthesis of peptidolgycan in the production of bacterial cell walls. It is active in most Gram-positive bacteria and acts by binding to the D-Ala-D-Ala C-terminus of pentapeptide, thus blocking the addition of subunits to the peptidoglycan backbone. The resistance to VCM was first described among enterococci in the late 1980s in Europe. Subsequently, vancomycin-resistant enteococci (VRE) have been observed in many countries. The genes encoding resistance are carried on plasmids that can tranfer themselves from cell to cell and on tranponsons that can jump from plamids to the chromosome. Up to now, at least six resistance operon types are characterized, namely VanA, VanB, VanC, VanD, VanE and VanG. The VanA and VanB operons are detected on plasmids or in the chromosome, whereas the rest are found in the chromosome. In addition, Streptomyces, which is non-pathogenic, non-glycopeptide-producing actinomycete, also shows high-level resistance to VCM. In Streptomyces, novel genes (vanK and vanJ) are characterized with no counterparts found in the resistance clusters of pathogenic bacteria. The expression of vancomycin resistance pathway is induced by the VanS-VanR two component system, and D-Ala-D-Lac or D-Ala-D-Ser dipsipeptides are formed in place of D-Ala-D-Ala dipeptide. Thus, VCM cannot bind to pentadepsipeptide[D-Lac] or pentadepsipeptide[D-Ser]. The D-Ala-D-Lac variation shows high levels of resistance to VCM, especially in VanA type, wheras the D-Ala-D-Ser variation shows low levels of resistance. The modified pepidoglycan can interact with cross-linking enzymes (PBPs), thus cell wall is successfully formed.
